EMBL GEMs Halorhodospira halophila SL1: genome-scale metabolic model of Halorhodospira halophila SL1
Built automatically with CarveMe from the RefSeq genome (Machado et al. 2018, PMID 30192979).

The model has 1297 reactions, 998 metabolites and 615 genes. Metabolites by compartment: cytosol 736, periplasm 157, extracellular space 105.
The model file names no subsystems; reactions are grouped by the subsystem or pathway that their identifiers have in BiGG, VMH, KEGG or MetaCyc, so a group may be only a fragment of its pathway.

Subsystems (reactions, genes):
- Cofactor and Prosthetic Group Biosynthesis: 137, 117
- Glycerophospholipid metabolism: 114, 15
- Exchange and demand reactions: 106, 0
- Cell Envelope Biosynthesis: 103, 31
- Nucleotide Salvage Pathway: 76, 48
- Transport, Inner Membrane: 70, 25
- Transport, Outer Membrane Porin: 53, 1
- Membrane Lipid Metabolism: 40, 16
- Alternate Carbon Metabolism: 39, 41
- Lipopolysaccharide Biosynthesis / Recycling: 35, 19
- Transport: 29, 25
- Arginine and proline metabolism: 28, 25
- PHAs Metabolism: 24, 2
- Murein Recycling: 24, 19
- Inorganic Ion Transport and Metabolism: 24, 16
- Transport, Outer Membrane: 21, 6
- Tyrosine, Tryptophan, and Phenylalanine Metabolism: 21, 23
- Purine and Pyrimidine Biosynthesis: 20, 21
- Glycolysis / Gluconeogenesis: 19, 26
- Transport, extracellular: 17, 17
- Valine, leucine, and isoleucine metabolism: 15, 11
- Methionine Metabolism: 14, 13
- Citric Acid Cycle: 12, 15
- Histidine metabolism: 12, 12
- Folate Metabolism: 12, 9
- Murein Biosynthesis: 12, 5
- Threonine and Lysine Metabolism: 11, 12
- Oxidative Phosphorylation: 11, 17
- Cysteine Metabolism: 10, 14
- Vitamins and Cofactor Biosynthesis: 8, 6
- 4 hydroxyphenylacetate catabolism: 7, 2
- Reactions with no subsystem: 7, 4
- Glycine and Serine Metabolism: 7, 7
- Anaplerotic Reactions: 7, 7
- Nitrogen metabolism: 6, 5
- Alanine and Aspartate Metabolism: 6, 7
- Lysine metabolism: 6, 4
- Aromatic Compound degradation: 6, 2
- Pentose phosphate pathway: 6, 5
- Glutamate metabolism: 6, 10
- Fatty Acid Metabolism: 5, 0
- Carbohydrates and related molecules: 5, 3
- NAD Metabolism: 5, 3
- Pyruvate metabolism: 4, 5
- Methylglyoxal Metabolism: 4, 5
- Purine metabolism: 4, 0
- Amino Acid Metabolism: 4, 3
- TCA cycle: 3, 3
- Folate biosynthesis: 3, 3
- Fatty acid activation: 3, 1
- Central Metabolism: 3, 2
- Glycine, serine, alanine, and threonine metabolism: 3, 2
- Amino acids and related molecules: 3, 0
- Purine synthesis: 2, 1
- Thiamine metabolism: 2, 1
- Tryptophan metabolism: 2, 1
- Sulfur metabolism: 2, 2
- Other Amino Acid Metabolism: 2, 1
- Riboflavin metabolism: 2, 2
- Fructose and mannose metabolism: 2, 1
- Energy Metabolism: 2, 1
- Galactose metabolism: 2, 0
- Calvin cycle/Pentose phosphate pathway: 2, 1
- Glycine, serine and threonine metabolism: 2, 1
- Biomass and maintenance functions: 2, 2
- Gluconeogenesis: 2, 2
- Respiration: 2, 2
- Aromatic Compounds Degradation, B Ketoadipate pathway: 1, 0
- Benzoate degradation: 1, 1
- Aminosugars metabolism: 1, 0
- Propanoate metabolism: 1, 2
- Nucleotides and nucleic acids: 1, 0
- Coenzymes and prosthetic groups: 1, 1
- Purine metabolism (De novo): 1, 2
- IMP Biosynthesis: 1, 2
- Stickland Reaction: 1, 1
- Glycerolipid metabolism: 1, 1
- 1 2 Propanediol Catabolism: 1, 1
- Redox Metabolism: 1, 1
- beta-Alanine metabolism: 1, 0
- Alternate Carbon and Nitrogen source, Amines and Polyamines Metabolism: 1, 0
- Pyrimidine metabolism: 1, 1
- Fatty Acid Degradation: 1, 1
- Membrane Metabolism: 1, 0
- Glyoxylate and dicarboxylate metabolism: 1, 4
- Nitrite metabolism: 1, 1
- Butanoate metabolism: 1, 1
- Tyrosine metabolism: 1, 1
- Channel-type facilitator: 1, 6
- Anaplerotic Pathway: 1, 0
- Starch and sucrose metabolism: 1, 1
- Nucleotide Metabolism: 1, 1
- Polyprenyl Metabolism: 1, 1
- Inositol phosphate metabolism: 1, 0
- Nicotinate and nicotinamide metabolism: 1, 1
- Other: 1, 0
- Nitrate Reduction Pathway: 1, 0
- Glutathione metabolism: 1, 1
- Carbon fixation: 1, 2
- Nucleotides: 1, 2
- Alanine, aspartate and glutamate metabolism: 1, 0
- Oxidoreduction of electron transfer metabolites: 1, 1
- SUCC transport: 1, 1
- FUM transport: 1, 0
- Phosphate and sulfur: 1, 1
- Cofactor and Prosthetic Group Metabolism: 1, 3

Biomass reaction Biomass reaction: 0.000215957 10-Formyltetrahydrofolate + 0.497466 L-Alanine + 0.000215957 S-Adenosyl-L-methionine + 0.286451 L-Arginine + 0.233442 L-Asparagine + 0.233442 L-Aspartate + 52.4155 ATP + 0.00504062 Calcium + 0.00504062 Chloride + 0.000557809 Coenzyme A + 9.68419e-05 Co2+ + 0.129292 CTP + 0.000686609 Cu2+ + 0.0886878 L-Cysteine + 0.0253397 DATP + 0.0261638 DCTP + 0.0261638 DGTP + 0.0253397 DTTP + 0.000215957 Flavin adenine dinucleotide oxidized + 0.00650293 Fe2+ + 0.00756142 Fe3+ + 0.254849 L-Glutamine + 0.254849 L-Glutamate + 0.59329 Glycine + 0.208303 GTP + 47.0666 H2O + 0.0917461 L-Histidine + 0.281354 L-Isoleucine + 0.189029 Potassium + 0.436303 L-Leucine + 0.332324 L-Lysine + 0.148832 L-Methionine + 0.00840103 Magnesium + 0.000215957 5,10-Methylenetetrahydrofolate + 0.000669178 Mn2+ + 9.68419e-05 Menaquinol 8 + 0.00177318 Nicotinamide adenine dinucleotide + 0.000432883 Nicotinamide adenine dinucleotide phosphate + 0.179414 L-Phenylalanine + 0.214074 L-Proline + 0.000215957 Pyridoxal 5'-phosphate + 0.000215957 Riboflavin + 0.208977 L-Serine + 0.004201 Sulfate + 0.000215957 5,6,7,8-Tetrahydrofolate + 0.000215957 Thiamine diphosphate + 0.245675 L-Threonine + 0.0550478 L-Tryptophan + 0.133541 L-Tyrosine + 0.0968419 Undecaprenyl-diphospho-N-acetylmuramoyl-(N-acetylglucosamine)-L-ala-D-glu-meso-2,6-diaminopimeloyl-D-ala-D-ala + 0.139553 UTP + 0.409798 L-Valine + 0.000330231 Zinc => 52.2462 ADP + 52.2462 H+ + 52.242 Phosphate + 0.749462 Diphosphate